A KEGG organism pathway
Organism: Acidianus sp. HS-5 (Prokaryotes > Archaea > Thermoproteota > Acidianus)
Projected from a reference pathway through KEGG orthologs, so not all of it need apply to this organism.

[Interactions and regulation (reference wiring, genes placed by orthology)]
* HS5_26620 [MMAB]/HS5_25500 [MMAB] activates Cob(II)alamin by binding.
* Cobamide coenzyme binds HS5_18750 [MMAA].

[Genes]
* HS5_26620: ATP:cob(I)alamin adenosyltransferase [K00798; EC 2.5.1.17]
* HS5_25500: ATP:cob(I)alamin adenosyltransferase [K00798; EC 2.5.1.17]
* HS5_18750: methylmalonyl Co-A mutase-associated GTPase MeaB [K07588; EC 3.6.5.-]

Name of this pathway: Cobalamin transport and metabolism - Acidianus sp. HS-5
KEGG pathway acih04980
Class: Organismal Systems > Digestive system
